# Alanine, aspartate and glutamate metabolism - Ochrobactrum sp. MT180101
KEGG pathway ocr00250
Organism: Ochrobactrum sp. MT180101 (Prokaryotes > Bacteria > Alphaproteobacteria > Ochrobactrum)
Projected from a reference pathway through KEGG orthologs, so not all of it need apply to this organism.
Class: Metabolism > Amino acid metabolism

GABA (gamma-Aminobutyrate) shunt (module M00027, complete in this genome)
(1) L-Glutamate => 4-Aminobutanoate. L-Glutamate <=> 4-Aminobutanoate + CO2 (R00261, EC 4.1.1.15). Catalysed by glutamate decarboxylase: HGK82_23565.
(2) 4-Aminobutanoate <=> Succinate semialdehyde. 4-Aminobutanoate + Pyruvate <=> Succinate semialdehyde + L-Alanine (R10178, EC 2.6.1.96). Catalysed by 4-aminobutyrate---pyruvate transaminase: HGK82_00350.
(3) Succinate semialdehyde => Succinate. Succinate semialdehyde + NAD+ + H2O <=> Succinate + NADH + H+ (R00713, EC 1.2.1.16). Catalysed by succinate-semialdehyde dehydrogenase / glutarate-semialdehyde dehydrogenase: HGK82_09725, HGK82_15075. Alternatively: Succinate semialdehyde + NADP+ + H2O <=> Succinate + NADPH + H+ (R00714, EC 1.2.1.16, 1.2.1.79). Catalysed by succinate-semialdehyde dehydrogenase / glutarate-semialdehyde dehydrogenase: HGK82_09725, HGK82_15075.

Further reactions
- L-Glutamate <=> Ammonia + 2-Oxoglutarate. L-Glutamate + NAD+ + H2O <=> 2-Oxoglutarate + Ammonia + NADH + H+ (R00243, EC 1.4.1.2). Catalysed by glutamate dehydrogenase: HGK82_10620.
- L-Glutamate <=> Ammonia + 2-Oxoglutarate. L-Glutamate + NADP+ + H2O <=> 2-Oxoglutarate + Ammonia + NADPH + H+ (R00248, EC 1.4.1.13, 1.4.1.4). Catalysed by glutamate dehydrogenase (NADP+): HGK82_00550; glutamate synthase (NADPH) large chain: gltB (HGK82_14565); glutamate synthase (NADPH) small chain: HGK82_14560.
- L-Glutamine + 2-Oxoglutarate => L-Glutamate. 2 L-Glutamate + NADP+ <=> L-Glutamine + 2-Oxoglutarate + NADPH + H+ (R00114, EC 1.4.1.13). Catalysed by glutamate synthase (NADPH) large chain: gltB; glutamate synthase (NADPH) small chain: HGK82_14560.
- L-Glutamate => L-Glutamine. ATP + L-Glutamate + Ammonia <=> ADP + Orthophosphate + L-Glutamine (R00253, EC 6.3.1.2). Catalysed by glutamine synthetase: glnA (HGK82_05475), HGK82_13940, HGK82_21865, HGK82_22460.
- L-Glutamine => Ammonia + L-Glutamate. L-Glutamine + H2O <=> L-Glutamate + Ammonia (R00256, EC 3.5.1.2, 6.3.5.5). Catalysed by carbamoyl-phosphate synthase large subunit: carB (HGK82_08040); carbamoyl-phosphate synthase small subunit: carA (HGK82_08020); phosphoribosylformylglycinamidine synthase subunit PurQ / glutaminase: purQ (HGK82_04215).
- L-Glutamine => Carbamoyl phosphate. 2 ATP + L-Glutamine + HCO3- + H2O <=> 2 ADP + Orthophosphate + L-Glutamate + Carbamoyl phosphate (R00575, EC 6.3.5.5). Catalysed by carbamoyl-phosphate synthase large subunit: carB; carbamoyl-phosphate synthase small subunit: carA.
- L-Glutamine => D-Glucosamine 6-phosphate. L-Glutamine + D-Fructose 6-phosphate <=> L-Glutamate + D-Glucosamine 6-phosphate (R00768, EC 2.6.1.16). Catalysed by glutamine---fructose-6-phosphate transaminase (isomerizing): HGK82_08760, glmS (HGK82_20705).
- L-Glutamine => 5-Phosphoribosylamine. 5-Phosphoribosylamine + Diphosphate + L-Glutamate <=> L-Glutamine + 5-Phospho-alpha-D-ribose 1-diphosphate + H2O (R01072, EC 2.4.2.14). Catalysed by amidophosphoribosyltransferase: HGK82_02080.
- (S)-1-Pyrroline-5-carboxylate <=> L-Glutamate. (S)-1-Pyrroline-5-carboxylate + NAD+ + 2 H2O <=> L-Glutamate + NADH + H+ (R00707, EC 1.2.1.88). Catalysed by RHH-type transcriptional regulator, proline utilization regulon repressor / proline dehydrogenase / delta 1-pyrroline-5-carboxylate dehydrogenase: putA (HGK82_21690).
- (S)-1-Pyrroline-5-carboxylate <=> L-Glutamate. (S)-1-Pyrroline-5-carboxylate + NADP+ + 2 H2O <=> L-Glutamate + NADPH + H+ (R00708, EC 1.2.1.88). Catalysed by RHH-type transcriptional regulator, proline utilization regulon repressor / proline dehydrogenase / delta 1-pyrroline-5-carboxylate dehydrogenase: putA.
- Pyruvate => L-Alanine. L-Alanine + NAD+ + H2O <=> Pyruvate + Ammonia + NADH + H+ (R00396, EC 1.4.1.1). Catalysed by alanine dehydrogenase: ald (HGK82_13950).
- L-Aspartate <=> Oxaloacetate. L-Aspartate + 2-Oxoglutarate <=> Oxaloacetate + L-Glutamate (R00355, EC 2.6.1.1). Catalysed by aspartate aminotransferase: HGK82_08075, HGK82_22880.
- L-Aspartate => Oxaloacetate. L-Aspartate + H2O + Oxygen <=> Oxaloacetate + Ammonia + Hydrogen peroxide (R00357, EC 1.4.3.16). Catalysed by L-aspartate oxidase: HGK82_01425.
- L-Aspartate => L-Alanine. L-Aspartate <=> L-Alanine + CO2 (R00397, EC 4.1.1.12). Catalysed by aspartate 4-decarboxylase: HGK82_19905.
- L-Asparagine => L-Aspartate. L-Asparagine + H2O <=> L-Aspartate + Ammonia (R00485, EC 3.5.1.1). Catalysed by L-asparaginase: HGK82_19485; L-asparaginase / beta-aspartyl-peptidase: HGK82_13775, HGK82_18545.
- L-Aspartate <=> L-Asparagine. ATP + L-Aspartate + L-Glutamine + H2O <=> AMP + Diphosphate + L-Asparagine + L-Glutamate (R00578, EC 6.3.5.4). Catalysed by asparagine synthase (glutamine-hydrolysing): HGK82_17930.
- L-Aspartate => N6-(1,2-Dicarboxyethyl)-AMP. GTP + IMP + L-Aspartate <=> GDP + Orthophosphate + N6-(1,2-Dicarboxyethyl)-AMP (R01135, EC 6.3.4.4). Catalysed by adenylosuccinate synthase: HGK82_09955.
- N6-(1,2-Dicarboxyethyl)-AMP => Fumarate. N6-(1,2-Dicarboxyethyl)-AMP <=> Fumarate + AMP (R01083, EC 4.3.2.2). Catalysed by adenylosuccinate lyase: HGK82_04250.
- L-Aspartate => N-Carbamoyl-L-aspartate. Carbamoyl phosphate + L-Aspartate <=> Orthophosphate + N-Carbamoyl-L-aspartate (R01397, EC 2.1.3.2). Catalysed by aspartate carbamoyltransferase catalytic subunit: HGK82_20825.
- L-Aspartate => N-(L-Arginino)succinate. ATP + L-Citrulline + L-Aspartate <=> AMP + Diphosphate + N-(L-Arginino)succinate (R01954, EC 6.3.4.5). Catalysed by argininosuccinate synthase: HGK82_12830.
- N-(L-Arginino)succinate => Fumarate. N-(L-Arginino)succinate <=> Fumarate + L-Arginine (R01086, EC 4.3.2.1). Catalysed by argininosuccinate lyase: argH (HGK82_03790), argH (HGK82_11085), argH (HGK82_16210).

Compounds on the reference map, across all species
Ammonia; Pyruvate; L-Glutamate; 2-Oxoglutarate; Oxaloacetate; L-Alanine; Succinate; L-Aspartate; L-Glutamine; Fumarate; L-Asparagine; Citrate; Carbamoyl phosphate; Succinate semialdehyde; 4-Aminobutanoate; D-Glucosamine 6-phosphate; D-Aspartate; N-Carbamoyl-L-aspartate; 2-Oxoglutaramate; N-Acetyl-L-aspartate; 2-Oxosuccinamate; 5-Phosphoribosylamine; N-(L-Arginino)succinate; N6-(1,2-Dicarboxyethyl)-AMP; (S)-1-Pyrroline-5-carboxylate; N-Acetylaspartylglutamate; beta-Citryl-L-glutamate; N-Acetylaspartylglutamylglutamate

Modules complete in this genome
- GABA (gamma-Aminobutyrate) shunt (M00027)

Related pathways
- Glycolysis / Gluconeogenesis; Citrate cycle (TCA cycle); Arginine biosynthesis; Purine metabolism; Pyrimidine metabolism; Glycine, serine and threonine metabolism; Monobactam biosynthesis; Lysine biosynthesis; Arginine and proline metabolism; Histidine metabolism; beta-Alanine metabolism; Cyanoamino acid metabolism; D-Amino acid metabolism; Glutathione metabolism; Amino sugar and nucleotide sugar metabolism; Pyruvate metabolism; Glyoxylate and dicarboxylate metabolism; Butanoate metabolism; C5-Branched dibasic acid metabolism; Nicotinate and nicotinamide metabolism; Pantothenate and CoA biosynthesis; Porphyrin metabolism; Nitrogen metabolism
